Polyunsaturated fatty acid biosynthesis in Tyto alba

Class: Lipid metabolism. Proteins placed by automatic annotation (unreviewed entries).

Member: very-long-chain 3-oxoacyl-CoA synthase (EC 2.3.1.199). Genes: ELOVL5 (N341_04615, A0A093EM54)
  a very-long-chain acyl-CoA + malonyl-CoA + H(+) = a very-long-chain 3-oxoacyl-CoA + CO2 + CoA [RHEA:32727]
  (5Z,8Z,11Z,14Z)-eicosatetraenoyl-CoA + malonyl-CoA + H(+) = (7Z,10Z,13Z,16Z)-3-oxodocosatetraenoyl-CoA + CO2 + CoA [RHEA:36475]
  (9Z)-octadecenoyl-CoA + malonyl-CoA + H(+) = 3-oxo-(11Z)-eicosenoyl-CoA + CO2 + CoA [RHEA:36511]
  (9Z,12Z)-octadecadienoyl-CoA + malonyl-CoA + H(+) = (11Z,14Z)-3-oxoicosa-11,14-dienoyl-CoA + CO2 + CoA [RHEA:36503]
  (9Z,12Z,15Z)-octadecatrienoyl-CoA + malonyl-CoA + H(+) = (11Z,14Z,17Z)-3-oxoeicosatrienoyl-CoA + CO2 + CoA [RHEA:36523]
  (9Z)-hexadecenoyl-CoA + malonyl-CoA + H(+) = 3-oxo-(11Z)-octadecenoyl-CoA + CO2 + CoA [RHEA:39675]
  (6Z,9Z,12Z,15Z)-octadecatetraenoyl-CoA + malonyl-CoA + H(+) = 3-oxo-(8Z,11Z,14Z,17Z)-eicosatetraenoyl-CoA + CO2 + CoA [RHEA:35391]
  (6Z,9Z,12Z)-octadecatrienoyl-CoA + malonyl-CoA + H(+) = 3-oxo-(8Z,11Z,14Z)-eicosatrienoyl-CoA + CO2 + CoA [RHEA:35379]
  (11Z)-octadecenoyl-CoA + malonyl-CoA + H(+) = 3-oxo-(13Z)-eicosenoyl-CoA + CO2 + CoA [RHEA:39679]
Other members. Genes: N341_06549 (A0A093ET70)
